C5-Branched dibasic acid metabolism - Kwoniella newhampshirensis
KEGG pathway kne00660
Organism: Kwoniella newhampshirensis (Eukaryotes > Fungi > Basidiomycetes > Tremellomycetes)
Derived from the reference map by orthology, which does not show that the pathway is active here.
Class: Metabolism > Carbohydrate metabolism

Reactions:
- D-erythro-3-Methylmalate <=> 2-Oxobutanoate. 2-Oxobutanoate + CO2 + NADH + H+ <=> D-erythro-3-Methylmalate + NAD+ (R00994, EC 1.1.1.85). Catalysed by 3-isopropylmalate dehydrogenase: IAR55_006554 (92183812).
- Pyruvate => (S)-2-Acetolactate. (S)-2-Acetolactate + CO2 <=> 2 Pyruvate (R00226, EC 2.2.1.6). Catalysed by acetolactate synthase I/II/III large subunit: IAR55_001566 (92178825); acetolactate synthase I/III small subunit: IAR55_002974 (92180232).
- (3S)-Citramalyl-CoA <=> Pyruvate. (3S)-Citramalyl-CoA <=> Acetyl-CoA + Pyruvate (R00237, EC 4.1.3.25). Catalysed by (S)-citramalyl-CoA lyase: IAR55_000644 (92177904).
